Phytohormone action > auxin > conjugation and degradation > SAM dependent carboxyl methyltransferase (IAMT1)
Glycine max, MapMan bin assignment (PLAZA 5.0)

Identifier: 11.2.3.3
Parent bin: Phytohormone action > auxin > conjugation and degradation

Genes assigned to this bin (3):
- LOC100801476 (indole-3-acetate O-methyltransferase 1)
- LOC100807953 (indole-3-acetate O-methyltransferase 1)
- LOC100805902 (indole-3-acetate O-methyltransferase 1)
